A KEGG organism pathway
Organism: Halobacteroides halobius (Prokaryotes > Bacteria > Clostridia > Halobacteroides)
The steps and any description are KEGG's general ones. This genome's genes are matched to them by orthology.
Only part of this genome's gene assignments is listed here.

Reaction sequence 1 (genes listed for only part of it)
Step 1: Pyruvate => (R)-2-Methylmalate. Reaction R07399.
Step 2: (R)-2-Methylmalate <=> 2-Methylmaleate. (R)-2-Methylmalate <=> 2-Methylmaleate + H2O (R03896, EC 4.2.1.35). Catalysed by 3-isopropylmalate/(R)-2-methylmalate dehydratase large subunit: Halha_0247; 3-isopropylmalate/(R)-2-methylmalate dehydratase small subunit: Halha_0248.
Step 3: 2-Methylmaleate <=> D-erythro-3-Methylmalate. 2-Methylmaleate + H2O <=> D-erythro-3-Methylmalate (R03898, EC 4.2.1.35). Catalysed by 3-isopropylmalate/(R)-2-methylmalate dehydratase large subunit: Halha_0247; 3-isopropylmalate/(R)-2-methylmalate dehydratase small subunit: Halha_0248.
Step 4: D-erythro-3-Methylmalate <=> 2-Oxobutanoate. 2-Oxobutanoate + CO2 + NADH + H+ <=> D-erythro-3-Methylmalate + NAD+ (R00994, EC 1.1.1.85). Catalysed by 3-isopropylmalate dehydrogenase: Halha_0249.

Further reactions
* Pyruvate => (S)-2-Acetolactate. (S)-2-Acetolactate + CO2 <=> 2 Pyruvate (R00226, EC 2.2.1.6). Catalysed by acetolactate synthase I/II/III large subunit: Halha_0243; acetolactate synthase I/III small subunit: Halha_0244.
* L-threo-3-Methylaspartate <=> L-Glutamate (R00262, EC 5.4.99.1). Catalysed by methylaspartate mutase sigma subunit: Halha_1652; methylaspartate mutase epsilon subunit: Halha_1650.
* L-threo-3-Methylaspartate => Mesaconate. L-threo-3-Methylaspartate <=> Mesaconate + Ammonia (R03696, EC 4.3.1.2). Catalysed by methylaspartate ammonia-lyase: Halha_1649.

Name of this pathway: C5-Branched dibasic acid metabolism - Halobacteroides halobius
KEGG pathway hhl00660
Class: Metabolism > Carbohydrate metabolism
